# Aminobenzoate degradation - Streptomyces huasconensis
KEGG pathway shk00627
Organism: Streptomyces huasconensis (Prokaryotes > Bacteria > Actinomycetota > Streptomyces)
Genes are placed on KEGG's reference pathway by orthology. The organism may not use every step.
Class: Metabolism > Xenobiotics biodegradation and metabolism

[Reactions]
  Anthranilate => Anthraniloyl-CoA. ATP + Anthranilate + CoA <=> AMP + Diphosphate + Anthraniloyl-CoA (R00982, EC 6.2.1.32). Catalysed by 2-aminobenzoate-CoA ligase: J2N69_28735.
  Anthraniloyl-CoA => 2-Amino-5-oxocyclohex-1-enecarbonyl-CoA. Anthraniloyl-CoA + Oxygen + 2 NADH + 2 H+ <=> 2-Amino-5-oxocyclohex-1-enecarbonyl-CoA + H2O + 2 NAD+ (R03998, EC 1.14.13.40). Catalysed by anthraniloyl-CoA monooxygenase: J2N69_28725.
  Anthraniloyl-CoA => 2-Amino-5-oxocyclohex-1-enecarbonyl-CoA. Anthraniloyl-CoA + Oxygen + 2 NADPH + 2 H+ <=> 2-Amino-5-oxocyclohex-1-enecarbonyl-CoA + H2O + 2 NADP+ (R03999, EC 1.14.13.40). Catalysed by anthraniloyl-CoA monooxygenase: J2N69_28725.
  Benzoyl phosphate => Benzoate. Benzoyl phosphate + H2O <=> Benzoate + Orthophosphate (R01421, EC 3.6.1.7). Catalysed by acylphosphatase: J2N69_26740.
  Parathion => Paraoxon. Parathion + [Reduced NADPH---hemoprotein reductase] + Oxygen <=> Paraoxon + [Oxidized NADPH---hemoprotein reductase] + Sulfur + H2O (R05259, EC 1.14.14.1). Catalysed by cytochrome P450 / NADPH-cytochrome P450 reductase: J2N69_34065.
  Phenol => 4-Hydroxybenzoate. 4-Hydroxybenzoate <=> Phenol + CO2 (R01238, EC 4.1.1.61). Catalysed by flavin prenyltransferase: J2N69_21275.
  Crotonoyl-CoA => (S)-3-Hydroxybutanoyl-CoA. (S)-3-Hydroxybutanoyl-CoA <=> Crotonoyl-CoA + H2O (R03026, EC 4.2.1.17). Catalysed by enoyl-CoA hydratase: J2N69_25980.
  Benzamide => Benzoate. Benzamide + H2O <=> Benzoate + Ammonia (R05590, EC 3.5.1.4). Catalysed by amidase: J2N69_34005, J2N69_35395.
